Organism: Ananas comosus
Source: MapMan bin assignment (PLAZA 5.0)

Factor (1):
- Aco005939

Factor (1):
LOC109719099

Factor (2):
- Aco020827
- Aco021882

Factor (1):
Aco022932

Factor (1):
- Aco002105

Factor (1):
Aco010071

Factor (1):
- LOC109722066 (uncharacterized LOC109722066)

MapMan bin: Photosynthesis > photophosphorylation > photosystem I > assembly and maintenance
Identifier: 1.1.4.3
Parent bin: Photosynthesis > photophosphorylation > photosystem I
Child terms with annotated genes: Photosynthesis > photophosphorylation > photosystem I > assembly and maintenance > assembly factor (HCF101) (1); Photosynthesis > photophosphorylation > photosystem I > assembly and maintenance > assembly factor (PPD1) (1); Photosynthesis > photophosphorylation > photosystem I > assembly and maintenance > assembly factor (YCF4) (2); Photosynthesis > photophosphorylation > photosystem I > assembly and maintenance > assembly factor (PYG7) (1); Photosynthesis > photophosphorylation > photosystem I > assembly and maintenance > assembly factor (Y3IP1) (1); Photosynthesis > photophosphorylation > photosystem I > assembly and maintenance > assembly factor (PSA2) (1); Photosynthesis > photophosphorylation > photosystem I > assembly and maintenance > assembly factor (PSA3) (1)
